Propanoyl-CoA degradation in Mycobacterium longobardum

Class: Metabolic intermediate metabolism. Proteins placed by automatic annotation (unreviewed entries).

Sub-pathway: succinyl-CoA from propanoyl-CoA
Step 3 of 3: methylmalonyl-CoA mutase (EC 5.4.99.2). Genes: AWC16_07535 (A0A1X1YPH0)
  (R)-methylmalonyl-CoA = succinyl-CoA [RHEA:22888]
